Organism: Paenibacillus xerothermodurans. Proteins placed by automatic annotation (unreviewed entries).

Member: glucuronate isomerase (EC 5.3.1.12). Genes: uxaC (CBW46_014655, A0A2W1NME5)
  D-glucuronate = D-fructuronate [RHEA:13049]
  aldehydo-D-galacturonate = keto-D-tagaturonate [RHEA:27702]
Member: mannonate dehydratase (EC 4.2.1.8). Genes: uxuA (CBW46_015110, A0A2W1N8N8)
  D-mannonate = 2-dehydro-3-deoxy-D-gluconate + H2O [RHEA:20097]

Pathway: pentose and glucuronate interconversion (carbohydrate metabolism) in Paenibacillus xerothermodurans.
